AGORA2 Brachyspira aalborgi PC3997IV: Inositol phosphate metabolism
Organism: Brachyspira aalborgi PC3997IV
8 reactions and 5 genes.

reaction | equation | compartment | EC | gene rule | PMID
2-Inosose dehydratase | 2-Inosose -> D-2,3-Diketo 4-deoxy-epi-inositol + H2O | cytosol | 4.2.1.44 | Brachyspira_aalborgi_PC3997IV__.RAST.CDS.498 | -
D-2,3-Diketo 4-deoxy-epi-inositol dehydratase | D-2,3-Diketo 4-deoxy-epi-inositol + H2O -> 2-deoxy-5-keto-D-gluconic acid + H+ | cytosol | 3.7.1 | Brachyspira_aalborgi_PC3997IV__.RAST.CDS.497 | -
5-deoxy-glucuronate isomerase (EC 5.3.1.-) | 5-Deoxy glucuronic acid <-> 2-deoxy-5-keto-D-gluconic acid | cytosol | 5.3.1.30 | Brachyspira_aalborgi_PC3997IV__.RAST.CDS.496 | -
2-Deoxy-5-Keto-D-gluconate kinase | ATP + 2-deoxy-5-keto-D-gluconic acid -> ADP + 6-phosphonato-5-dehydro-2-deoxy-D-gluconate(3-) + H+ | cytosol | 2.7.1.92 | Brachyspira_aalborgi_PC3997IV__.RAST.CDS.486 and Brachyspira_aalborgi_PC3997IV__.RAST.CDS.496 | -
D-2,3-Dikety 4-deoxy-epi-inisitol dehydratase | D-2,3-Diketo 4-deoxy-epi-inositol + H2O -> 5-Deoxy glucuronic acid + H+ | cytosol | 3.7.1.22 | Brachyspira_aalborgi_PC3997IV__.RAST.CDS.497 | -
Myo-Inositol 1-Phosphatase | H2O + 1D-myo-inositol 1-phosphate(2-) -> myo-inositol + phosphate | cytosol | 3.1.3.25 | Brachyspira_aalborgi_PC3997IV__.RAST.CDS.2022 | -
Myo-Inositol 3-Phosphatase | H2O + 1D-myo-inositol 3-phosphate(2-) -> myo-inositol + phosphate | cytosol | 3.1.3.25 | Brachyspira_aalborgi_PC3997IV__.RAST.CDS.2022 | -
Myo-Inositol 4-Phosphatase | H2O + 1D-myo-inositol 4-phosphate(2-) -> myo-inositol + phosphate | cytosol | 3.1.3.25 | Brachyspira_aalborgi_PC3997IV__.RAST.CDS.2022 | -

Genes: Brachyspira_aalborgi_PC3997IV__.RAST.CDS.498, Brachyspira_aalborgi_PC3997IV__.RAST.CDS.496, Brachyspira_aalborgi_PC3997IV__.RAST.CDS.486, Brachyspira_aalborgi_PC3997IV__.RAST.CDS.497, Brachyspira_aalborgi_PC3997IV__.RAST.CDS.2022